Glycolysis / Gluconeogenesis - Chlorobium chlorochromatii
KEGG pathway cch00010
Organism: Chlorobium chlorochromatii (Prokaryotes > Bacteria > Chlorobiota > Chlorobium)
Projected from a reference pathway through KEGG orthologs, so not all of it need apply to this organism.
Class: Metabolism > Carbohydrate metabolism

Glycolysis is the process of converting glucose into pyruvate and generating small amounts of ATP (energy) and NADH (reducing power). It is a central pathway that produces important precursor metabolites: six-carbon compounds of glucose-6P and fructose-6P and three-carbon compounds of glycerone-P, glyceraldehyde-3P, glycerate-3P, phosphoenolpyruvate, and pyruvate. Acetyl-CoA, another important precursor metabolite, is produced by oxidative decarboxylation of pyruvate. When the enzyme genes of this pathway are examined in completely sequenced genomes, the reaction steps of three-carbon compounds from glycerone-P to pyruvate form a conserved core module, which is found in almost all organisms and which sometimes contains operon structures in bacterial genomes. Gluconeogenesis is a synthesis pathway of glucose from noncarbohydrate precursors. It is essentially a reversal of glycolysis with minor variations of alternative paths.

Gluconeogenesis, oxaloacetate => fructose-6P (module M00003, complete in this genome):
(1) Oxaloacetate => Phosphoenolpyruvate. GTP + Oxaloacetate <=> GDP + Phosphoenolpyruvate + CO2 (R00431, EC 4.1.1.32). Catalysed by phosphoenolpyruvate carboxykinase (GTP): Cag_2012. Alternatively: ITP + Oxaloacetate <=> IDP + Phosphoenolpyruvate + CO2 (R00726, EC 4.1.1.32). Catalysed by phosphoenolpyruvate carboxykinase (GTP): Cag_2012.
(2) Phosphoenolpyruvate <=> 2-Phospho-D-glycerate. 2-Phospho-D-glycerate <=> Phosphoenolpyruvate + H2O (R00658, EC 4.2.1.11). Catalysed by enolase 1/2/3: Cag_0347.
(3) 2-Phospho-D-glycerate <=> 3-Phospho-D-glycerate (R01518, EC 5.4.2.11). Catalysed by 2,3-bisphosphoglycerate-dependent phosphoglycerate mutase: Cag_0187.
(4) 3-Phospho-D-glycerate <=> 3-Phospho-D-glyceroyl phosphate. ATP + 3-Phospho-D-glycerate <=> ADP + 3-Phospho-D-glyceroyl phosphate (R01512, EC 2.7.2.3). Catalysed by phosphoglycerate kinase: Cag_0044.
(5) 3-Phospho-D-glyceroyl phosphate <=> D-Glyceraldehyde 3-phosphate. D-Glyceraldehyde 3-phosphate + Orthophosphate + NAD+ <=> 3-Phospho-D-glyceroyl phosphate + NADH + H+ (R01061, EC 1.2.1.12). Catalysed by glyceraldehyde 3-phosphate dehydrogenase (phosphorylating): Cag_1420.
(6) D-Glyceraldehyde 3-phosphate <=> Glycerone phosphate (R01015, EC 5.3.1.1). Catalysed by triosephosphate isomerase (TIM): Cag_0497.
(7) Glycerone phosphate + D-Glyceraldehyde 3-phosphate <=> D-Fructose 1,6-bisphosphate. D-Fructose 1,6-bisphosphate <=> Glycerone phosphate + D-Glyceraldehyde 3-phosphate (R01068, EC 4.1.2.13). Catalysed by fructose-bisphosphate aldolase, class II: Cag_0728.
(8) D-Fructose 1,6-bisphosphate => D-Fructose 6-phosphate. D-Fructose 1,6-bisphosphate + H2O <=> D-Fructose 6-phosphate + Orthophosphate (R00762, EC 3.1.3.11). Catalysed by fructose-1,6-bisphosphatase I: Cag_0602.

Glycolysis (Embden-Meyerhof pathway), glucose => pyruvate (module M00001, partly present):
(1) alpha-D-Glucose => alpha-D-Glucose 6-phosphate. ATP + alpha-D-Glucose <=> ADP + alpha-D-Glucose 6-phosphate (R01786, EC 2.7.1.2). Catalysed by glucokinase: Cag_0199.
(2) alpha-D-Glucose 6-phosphate <=> D-Fructose 6-phosphate (R13199, EC 5.3.1.9). Catalysed by glucose-6-phosphate isomerase: Cag_0612.
(3) D-Fructose 6-phosphate => D-Fructose 1,6-bisphosphate. ATP + D-Fructose 6-phosphate <=> ADP + D-Fructose 1,6-bisphosphate (R00756, EC 2.7.1.11). Catalysed by 6-phosphofructokinase 1: Cag_0879, Cag_1780.
(4) D-Fructose 1,6-bisphosphate <=> Glycerone phosphate + D-Glyceraldehyde 3-phosphate. Reaction R01068 (Cag_0728), as in step 7 of module M00003.
(5) Glycerone phosphate <=> D-Glyceraldehyde 3-phosphate. Reaction R01015 (Cag_0497), as in step 6 of module M00003.
(6) D-Glyceraldehyde 3-phosphate <=> 3-Phospho-D-glyceroyl phosphate. Reaction R01061 (Cag_1420), as in step 5 of module M00003.
(7) 3-Phospho-D-glyceroyl phosphate <=> 3-Phospho-D-glycerate. Reaction R01512 (Cag_0044), as in step 4 of module M00003.
(8) 3-Phospho-D-glycerate <=> 2-Phospho-D-glycerate. Reaction R01518 (Cag_0187), as in step 3 of module M00003.
(9) 2-Phospho-D-glycerate <=> Phosphoenolpyruvate. Reaction R00658 (Cag_0347), as in step 2 of module M00003.
(10) Phosphoenolpyruvate => Pyruvate. Reaction R00200. No gene is listed for this step.

Further reactions:
Pyruvate <=> Acetyl-CoA. 2 Reduced ferredoxin + Acetyl-CoA + CO2 + 2 H+ <=> 2 Oxidized ferredoxin + Pyruvate + CoA (R01196, EC 1.2.7.1, 1.2.7.11). Catalysed by 2-oxoglutarate/2-oxoacid ferredoxin oxidoreductase subunit alpha: Cag_0366; 2-oxoglutarate/2-oxoacid ferredoxin oxidoreductase subunit beta: Cag_0365; pyruvate-ferredoxin/flavodoxin oxidoreductase: Cag_1730.
Enzyme N6-(dihydrolipoyl)lysine <=> Enzyme N6-(lipoyl)lysine. Enzyme N6-(dihydrolipoyl)lysine + NAD+ <=> Enzyme N6-(lipoyl)lysine + NADH + H+ (R07618, EC 1.8.1.4). Catalysed by dihydrolipoyl dehydrogenase: Cag_1276.
beta-D-Glucose => beta-D-Glucose 6-phosphate. ATP + beta-D-Glucose <=> ADP + beta-D-Glucose 6-phosphate (R01600, EC 2.7.1.2). Catalysed by glucokinase: Cag_0199.
alpha-D-Glucose 6-phosphate <=> beta-D-Glucose 6-phosphate (R02739, EC 5.3.1.9). Catalysed by glucose-6-phosphate isomerase: Cag_0612.
alpha-D-Glucose 6-phosphate <=> beta-D-Fructose 6-phosphate (R02740, EC 5.3.1.9). Catalysed by glucose-6-phosphate isomerase: Cag_0612.
Pyruvate <=> Phosphoenolpyruvate. ATP + Pyruvate + Orthophosphate <=> AMP + Phosphoenolpyruvate + Diphosphate (R00206, EC 2.7.9.1). Catalysed by pyruvate, orthophosphate dikinase: Cag_0155.
Acetate => Acetyl-CoA. ATP + Acetate + CoA <=> AMP + Diphosphate + Acetyl-CoA (R00235, EC 6.2.1.1). Catalysed by acetyl-CoA synthetase: Cag_1685.
Acetaldehyde <=> Acetate. Acetaldehyde + NAD+ + H2O <=> Acetate + NADH + H+ (R00710, EC 1.2.1.3). Catalysed by aldehyde dehydrogenase (NAD+): Cag_1754.

Compounds on the reference map, across all species:
Pyruvate; Acetyl-CoA; D-Glucose; Acetate; Oxaloacetate; Thiamin diphosphate; Phosphoenolpyruvate; Acetaldehyde; D-Fructose 6-phosphate; D-Glucose 1-phosphate; Glycerone phosphate; D-Glyceraldehyde 3-phosphate; (S)-Lactate; 3-Phospho-D-glycerate; beta-D-Glucose; 3-Phospho-D-glyceroyl phosphate; alpha-D-Glucose; D-Fructose 1,6-bisphosphate; Ethanol; 2-Phospho-D-glycerate; alpha-D-Glucose 6-phosphate; 2,3-Bisphospho-D-glycerate; beta-D-Glucose 6-phosphate; Salicin; 2-(alpha-Hydroxyethyl)thiamine diphosphate; Arbutin; Arbutin 6-phosphate; Salicin 6-phosphate; Enzyme N6-(lipoyl)lysine; Enzyme N6-(dihydrolipoyl)lysine; [Dihydrolipoyllysine-residue acetyltransferase] S-acetyldihydrolipoyllysine

Modules complete in this genome:
Gluconeogenesis, oxaloacetate => fructose-6P (M00003)
Pyruvate oxidation, pyruvate => acetyl-CoA (M00307)

Related pathways:
Citrate cycle (TCA cycle); Pentose phosphate pathway; Starch and sucrose metabolism; Pyruvate metabolism; Propanoate metabolism; Carbon fixation by Calvin cycle
